One subsystem of AGORA2 Dorea longicatena ERR2221186, a genome-scale metabolic model of Dorea longicatena ERR2221186, version 2.01: 4 reactions and 4 genes.

1. Oxaloacetate Decarboxylase, EC 1.1.1.38, 1.1.1.40, 4.1.1.-, 4.1.1.3
   H+ + Oxaloacetate → CO2 + Pyruvate  (cytosol)
   Genes: ERR2221186.contigs.RAST.CDS.407 or ERR2221186.contigs.RAST.CDS.408

2. ATP:(R)-Glycerate 3-Phosphotransferase Ec:2.7.1.31
   ATP + D-glycerate → 3-Phospho-D-glycerate + ADP + H+  (cytosol)
   Genes: ERR2221186.contigs.RAST.CDS.180

3. Isocitrate:NADP+ Oxidoreductase (Decarboxylating) Ec:1.1.1.42
   Isocitrate + NADP+ ⇌ oxalatosuccinate(3-) + H+ + NADPH  (cytosol)
   Genes: ERR2221186.contigs.RAST.CDS.137

4. Oxalosuccinate:NADP+ Oxidoreductase (Decarboxylating) Ec:1.1.1.42
   oxalatosuccinate(3-) + H+ → 2-Oxoglutarate + CO2  (cytosol)
   Genes: ERR2221186.contigs.RAST.CDS.137

Genes: ERR2221186.contigs.RAST.CDS.407, ERR2221186.contigs.RAST.CDS.408, ERR2221186.contigs.RAST.CDS.137, ERR2221186.contigs.RAST.CDS.180

Subsystem: Unassigned